Organism: Motiliproteus coralliicola. Proteins placed by automatic annotation (unreviewed entries).

Sub-pathway: lipid IV(A) from (3R)-3-hydroxytetradecanoyl-[acyl-carrier-protein] and UDP-N-acetyl-alpha-D-glucosamine
Step 1 of 6: acyl-[acyl-carrier-protein]--UDP-N-acetylglucosamine O-acyltransferase (EC 2.3.1.129). Genes: lpxA (DV711_17945, A0A369WB45)
  a (3R)-hydroxyacyl-[ACP] + UDP-N-acetyl-alpha-D-glucosamine = a UDP-3-O-[(3R)-3-hydroxyacyl]-N-acetyl-alpha-D-glucosamine + holo-[ACP] [RHEA:67812]
Step 2 of 6: UDP-3-O-acyl-N-acetylglucosamine deacetylase (EC 3.5.1.108). Genes: lpxC (DV711_09505, A0A369WL43)
  a UDP-3-O-[(3R)-3-hydroxyacyl]-N-acetyl-alpha-D-glucosamine + H2O = a UDP-3-O-[(3R)-3-hydroxyacyl]-alpha-D-glucosamine + acetate [RHEA:67816]
Step 4 of 6: UDP-2,3-diacylglucosamine diphosphatase (EC 3.6.1.54). Genes: lpxH (DV711_01145, A0A369WUJ9)
  UDP-2-N,3-O-bis[(3R)-3-hydroxytetradecanoyl]-alpha-D-glucosamine + H2O = 2-N,3-O-bis[(3R)-3-hydroxytetradecanoyl]-alpha-D-glucosaminyl 1-phosphate + UMP + 2 H(+) [RHEA:25213]
Step 6 of 6: tetraacyldisaccharide 4'-kinase (EC 2.7.1.130). Genes: lpxK (DV711_04125, A0A369WUN6)
  a lipid A disaccharide + ATP = a lipid IVA + ADP + H(+) [RHEA:67840]

Pathway: lipid IV(A) biosynthesis (glycolipid biosynthesis) in Motiliproteus coralliicola.
